Glycerolipid metabolism - Vibrio chagasii YSX05
KEGG pathway vcg00561
Organism: Vibrio chagasii YSX05
Projected from a reference pathway through KEGG orthologs, so not all of it need apply to this organism.
Only part of this genome's gene assignments is listed here.
Class: Metabolism > Lipid metabolism

Reactions:
sn-Glycerol 3-phosphate => 1-Acyl-sn-glycerol 3-phosphate. sn-Glycerol 3-phosphate + Acyl-CoA <=> 1-Acyl-sn-glycerol 3-phosphate + CoA (R00851, EC 2.3.1.15). Catalysed by glycerol-3-phosphate O-acyltransferase: plsB (L0991_14070).
Glycerol => sn-Glycerol 3-phosphate. ATP + Glycerol <=> ADP + sn-Glycerol 3-phosphate (R00847, EC 2.7.1.30). Catalysed by glycerol kinase: glpK (L0991_18260).
